A KEGG organism pathway
Organism: Hominenteromicrobium mulieris (Prokaryotes > Bacteria > Clostridia > Hominenteromicrobium)
Genes are placed on KEGG's reference pathway by orthology. The organism may not use every step.
Only part of this genome's gene assignments is listed here.

[Reaction sequence 1 (genes listed for only part of it)]
1. Tetrahydrofolate <=> 5,10-Methylenetetrahydrofolate. 5,10-Methylenetetrahydrofolate + Glycine + H2O <=> Tetrahydrofolate + L-Serine (R00945, EC 2.1.2.1). Catalysed by glycine hydroxymethyltransferase: glyA (ACI0CA_07820).
2. 5,10-Methylenetetrahydrofolate <=> 5,10-Methenyltetrahydrofolate. 5,10-Methylenetetrahydrofolate + NADP+ <=> 5,10-Methenyltetrahydrofolate + NADPH (R01220, EC 1.5.1.5). Catalysed by methylenetetrahydrofolate dehydrogenase (NADP+) / methenyltetrahydrofolate cyclohydrolase: folD (ACI0CA_07020).
3. 5,10-Methenyltetrahydrofolate <=> 10-Formyltetrahydrofolate. 5,10-Methenyltetrahydrofolate + H2O <=> 10-Formyltetrahydrofolate + H+ (R01655, EC 3.5.4.9). Catalysed by methylenetetrahydrofolate dehydrogenase (NADP+) / methenyltetrahydrofolate cyclohydrolase: folD.
4. 10-Formyltetrahydrofolate <=> Tetrahydrofolate. Reaction R00943.

[Further reactions]
L-Methionine => S-Adenosyl-L-methionine. Orthophosphate + Diphosphate + S-Adenosyl-L-methionine <=> ATP + L-Methionine + H2O (R00177, EC 2.5.1.6). Catalysed by S-adenosylmethionine synthetase: metK (ACI0CA_05665), metK (ACI0CA_06240).
5,10-Methenyltetrahydrofolate => Tetrahydrofolate. 5'-Phosphoribosylglycinamide + 5,10-Methenyltetrahydrofolate + H2O <=> 5'-Phosphoribosyl-N-formylglycinamide + Tetrahydrofolate (R04326, EC 2.1.2.2). Catalysed by phosphoribosylglycinamide formyltransferase 1: purN (ACI0CA_13330).
10-Formyltetrahydrofolate <=> Tetrahydrofolate. 10-Formyltetrahydrofolate + 5'-Phosphoribosylglycinamide <=> Tetrahydrofolate + 5'-Phosphoribosyl-N-formylglycinamide (R04325, EC 2.1.2.2). Catalysed by phosphoribosylglycinamide formyltransferase 1: purN.

This pathway is One carbon pool by folate - Hominenteromicrobium mulieris.
KEGG pathway hmb00670
Class: Metabolism > Metabolism of cofactors and vitamins
